Pathway: Huntington disease - Dipodomys merriami (Merriam's kangaroo rat)
KEGG pathway dmer05016
Organism: Dipodomys merriami (Merriam's kangaroo rat) (Eukaryotes > Animals > Mammals > Rodents)
Derived from the reference map by orthology, which does not show that the pathway is active here.
Only part of this genome's gene assignments is listed here.
Class: Human Diseases > Neurodegenerative disease

Huntington disease (HD) is an autosomal-dominant neurodegenerative disorder that primarily affects medium spiny striatal neurons (MSN). The symptoms are choreiform, involuntary movements, personality changes and dementia. HD is caused by a CAG repeat expansion in the IT15 gene, which results in a long stretch of polyglutamine (polyQ) close to the amino-terminus of the HD protein huntingtin (Htt). Mutant Htt (mHtt) has effects both in the cytoplasm and in the nucleus. Full-length huntingtin is cleaved by proteases in the cytoplasm, leading to the formation of cytoplasmic and neuritic aggregates. mHtt also alters vesicular transport and recycling, causes cytosolic and mitochondrial Ca2+  overload, triggers endoplasmic reticulum stress through proteasomal dysfunction, and impairs autophagy function, increasing neuronal death susceptibility. N-terminal fragments containing the polyQ strech translocate to the nucleus where they impair transcription and induce neuronal death.

## Interactions and regulation (reference wiring, genes placed by orthology)
Key: -> activation, -| inhibition, => induced expression, =| repressed expression, --- binding, -+- dissociation, ..> indirect effect, -/- lost interaction, ... state change.
Htt/138822918 [HD] -/- Rest
the complex of Rest + Rcor1 + Sin3a + Hdac1/Hdac2 =| Bdnf
Htt/138822918 [HD] -/- the complex of Clta/Cltb/Cltc + Ap2a1 group (Ap2a1, Ap2a2, Ap2b1, Ap2m1, 138812882 [AP2S1]) + Hip1
Htt/138822918 [HD] -> Mapk9/Mapk10/Mapk8
Mapk9/Mapk10/Mapk8 -| Kif5a group (Kif5a, Kif5c, 138805117 [KIF5], 138810876 [KIF5]) (phosphorylation)
Htt/138822918 [HD] -/- Hip1
the complex of Hip1 + Ift57 + Casp8 -> Casp3
the complex of Creb1 group (Creb1, Creb3l1, Creb5, 138813915 [CREB3], 138818604 [CREB3], 138828925 [CREB3]) + Htt/138822918 [HD] + 138841333 [TAF4] -/- Ppargc1a
Ppargc1a -/- Tfam; Nrf1; Sod1/138813554 [SOD1]; Sod2; Gpx8/138824073 [gpx]
Htt/138822918 [HD] -| Stx1a
Stx1a -| Cacna1b
the complex of Htt/138822918 [HD] + Tp53 => Bax; 138812576 [BBC3]
L-Glutamate -> Grm5; Grin1; Gria1/Gria2/Gria3
Grm5 -> 138837019 [GNAQ]
138837019 [GNAQ] -> Plcb2 group (Plcb2, Plcb1, Plcb4, 138806839 [PLCB], 138824260 [PLCB])
Plcb2 group -> D-myo-Inositol 1,4,5-trisphosphate
D-myo-Inositol 1,4,5-trisphosphate -> Itpr1/138816317 [ITPR1]
Dlg4 -> Grin1
Calcium cation -> Tgm2
Htt/138822918 [HD] -> Itpr1/138816317 [ITPR1]
Htt/138822918 [HD] -| Sdha group (Sdha, Sdhb, Sdhc, Sdhd); Uqcrfs1 group (Uqcrfs1, Uqcrc1, Uqcrc2, Uqcrh, Uqcrq, Uqcr10, Uqcr11, 138808214 [QCR8])
Htt/138822918 [HD] -| Kcnj10 (indirect effect)
the complex of Ern1 + Traf2 -> Map3k5
Map3k5 -> Map2k7
Map2k7 -> Mapk9/Mapk10/Mapk8 (phosphorylation)
Htt/138822918 [HD] -| the complex of Psma6 group (Psma6, Psma2, Psma4, Psma5, Psma1, Psma3, Psmb6, Psmb7, Psmb3, Psmb2, Psmb5, Psmb1, 138825057 [PSMA1]) + Psmc2 group (Psmc2, Psmc1, Psmc6, Psmc3, Psmc5, Psmd2, Psmd1, Psmd3, Psmd12, Psmd11, Psmd6, Psmd14, Sem1, 138810521 [PSMC1], 138815813 [PSMC6], 138807065 [PSMD7])
Apaf1 -> Casp9/138814823 [CASP9]
Casp9/138814823 [CASP9] -> Casp3
Mtor -| the complex of Ulk2 + Atg13 + Rb1cc1 + Atg101 (phosphorylation)
Htt/138822918 [HD] -| Becn1/Becn2
Rb1cc1 -> the complex of Becn1/Becn2 + Pik3r4 + Nrbf2 + Pik3c3 + Atg14/138805119 [ATG14L] (phosphorylation)
the complex of Becn1/Becn2 + Pik3r4 + Nrbf2 + Pik3c3 + Atg14/138805119 [ATG14L] -> 1-Phosphatidyl-1D-myo-inositol 3-phosphate
1-Phosphatidyl-1D-myo-inositol 3-phosphate -> Wipi1/Wipi2

## Genes
Sdha (138841443): succinate dehydrogenase (ubiquinone) flavoprotein subunit [K00234; EC 1.3.5.1]
Sdhb (138838390): succinate dehydrogenase (ubiquinone) iron-sulfur subunit [K00235; EC 1.3.5.1]
Sdhc (138812206): succinate dehydrogenase (ubiquinone) cytochrome b560 subunit [K00236]
Sdhd (138838936): succinate dehydrogenase (ubiquinone) membrane anchor subunit [K00237]
Uqcrfs1 (138811032): ubiquinol-cytochrome c reductase iron-sulfur subunit [K00411; EC 7.1.1.8]
Uqcrc1 (138824052): ubiquinol-cytochrome c reductase core subunit 1 [K00414]
Uqcrc2 (138815077): ubiquinol-cytochrome c reductase core subunit 2 [K00415]
Uqcrh (138803389): ubiquinol-cytochrome c reductase subunit 6 [K00416]
Uqcrq (138807907): ubiquinol-cytochrome c reductase subunit 8 [K00418]
138808214: ubiquinol-cytochrome c reductase subunit 8 [K00418]
Uqcr10 (138808509): ubiquinol-cytochrome c reductase subunit 9 [K00419]
Uqcr11 (138817558): ubiquinol-cytochrome c reductase subunit 10 [K00420]
138824073: glutathione peroxidase 1-like [K00432; EC 1.11.1.9]
Gpx8 (138840673): probable glutathione peroxidase 8 isoform X1 [K00432; EC 1.11.1.9]
Pik3c3 (138832024): phosphatidylinositol 3-kinase [K00914; EC 2.7.1.137]
Apaf1 (138805726): apoptotic protease-activating factor [K02084]
Atp5pb (138816505): F-type H+-transporting ATPase subunit b [K02127]
Atp5mc3 (138825891): F-type H+-transporting ATPase subunit c [K02128]
Atp5mc1 (138831128): F-type H+-transporting ATPase subunit c [K02128]
Atp5mc2 (138841488): F-type H+-transporting ATPase subunit c [K02128]
138809036: F-type H+-transporting ATPase subunit 6 [K02131]
Atp5f1a (138832017): F-type H+-transporting ATPase subunit alpha [K02132]
Atp5f1b (138842181): F-type H+-transporting ATPase subunit beta [K02133; EC 7.1.2.2]
Atp5f1d (138817537): F-type H+-transporting ATPase subunit delta [K02134]
Atp5f1e (138805314): F-type H+-transporting ATPase subunit epsilon [K02135]
Atp5f1c (138805557): F-type H+-transporting ATPase subunit gamma [K02136]
138811987: F-type H+-transporting ATPase subunit gamma [K02136]
Atp5po (138832503): F-type H+-transporting ATPase subunit O [K02137]
Atp5pd (138807357): F-type H+-transporting ATPase subunit d [K02138]
Bax (138812814): (RefSeq) apoptosis regulator BAX [K02159]
Casp3 (138823254): caspase 3 [K02187; EC 3.4.22.56]
Cox4i2 (138817303): cytochrome c oxidase subunit 4 isoform 2, mitochondrial [K02263]
138822857: cytochrome c oxidase subunit 4 isoform 1, mitochondrial [K02263]
Cox5a (138841903): cytochrome c oxidase subunit 5a [K02264]
Cox5b (138804282): cytochrome c oxidase subunit 5b [K02265]
138807812: cytochrome c oxidase subunit 5b [K02265]
138814883: cytochrome c oxidase subunit 6A2, mitochondrial [K02266]
Cox6b1 (138811086): cytochrome c oxidase subunit 6b [K02267]
Cox6b2 (138812500): cytochrome c oxidase subunit 6b [K02267]
Cox6c (138805895): cytochrome c oxidase subunit 6c [K02268]
138811128: cytochrome c oxidase subunit 7a [K02270]
138811548: cytochrome c oxidase subunit 7a [K02270]
Cox7a2 (138819038): cytochrome c oxidase subunit 7a [K02270]
Cox7a2l (138829231): cytochrome c oxidase subunit 7a [K02270]
Cox8c (138810579): cytochrome c oxidase subunit 8 [K02273]
138825057: 20S proteasome subunit alpha 6 [K02725; EC 3.4.25.1]
Psma1 (138834091): 20S proteasome subunit alpha 6 [K02725; EC 3.4.25.1]
Psma2 (138810850): 20S proteasome subunit alpha 2 [K02726; EC 3.4.25.1]
Psma3 (138834026): 20S proteasome subunit alpha 7 [K02727; EC 3.4.25.1]
Psma4 (138841875): 20S proteasome subunit alpha 3 [K02728; EC 3.4.25.1]
Psma5 (138816454): 20S proteasome subunit alpha 5 [K02729; EC 3.4.25.1]
Psma6 (138830271): 20S proteasome subunit alpha 1 [K02730; EC 3.4.25.1]
Psmb1 (138819462): 20S proteasome subunit beta 6 [K02732; EC 3.4.25.1]
Psmb2 (138818088): 20S proteasome subunit beta 4 [K02734; EC 3.4.25.1]
Psmb3 (138831082): 20S proteasome subunit beta 3 [K02735; EC 3.4.25.1]
Psmb5 (138829050): 20S proteasome subunit beta 5 [K02737; EC 3.4.25.1]
Psmb6 (138813289): 20S proteasome subunit beta 1 [K02738; EC 3.4.25.1]
Psmb7 (138821221): 20S proteasome subunit beta 2 [K02739; EC 3.4.25.1]
Polr2a (138813233): (RefSeq) DNA-directed RNA polymerase II subunit RPB1 [K03006; EC 2.7.7.6]
Polr2j (138834859): (RefSeq) DNA-directed RNA polymerase II subunit RPB11-a [K03008]
Polr2b (138821096): (RefSeq) DNA-directed RNA polymerase II subunit RPB2 isoform X1 [K03010; EC 2.7.7.6]
Polr2c (138806931): (RefSeq) DNA-directed RNA polymerase II subunit RPB3 isoform X1 [K03011]
Polr2d (138804940): (RefSeq) DNA-directed RNA polymerase II subunit RPB4 [K03012]
Polr2e (138817762): (RefSeq) DNA-directed RNA polymerases I, II, and III subunit RPABC1 [K03013]
Polr2f (138811737): (RefSeq) DNA-directed RNA polymerases I, II, and III subunit RPABC2 isoform X1 [K03014]
138810671: DNA-directed RNA polymerase II subunit RPB7 [K03015]
138833791: DNA-directed RNA polymerase II subunit RPB7 [K03015]
Polr2h (138832190): (RefSeq) DNA-directed RNA polymerases I, II, and III subunit RPABC3 [K03016]
Psmd2 (138832185): 26S proteasome regulatory subunit N1 [K03028]
Psmd14 (138826861): 26S proteasome regulatory subunit N11 [K03030]
Psmd1 (138822306): 26S proteasome regulatory subunit N2 [K03032]
Psmd3 (138831053): 26S proteasome regulatory subunit N3 [K03033]
Psmd12 (138807389): 26S proteasome regulatory subunit N5 [K03035]
Psmd11 (138830666): 26S proteasome regulatory subunit N6 [K03036]
Psmd6 (138824728): 26S proteasome regulatory subunit N7 [K03037]
138807065: 26S proteasome non-ATPase regulatory subunit 7 [K03038]
Psmc2 (138809603): 26S proteasome regulatory subunit T1 [K03061]
138810521: 26S proteasome regulatory subunit T2 [K03062]
Psmc1 (138831494): 26S proteasome regulatory subunit T2 [K03062]
138815813: 26S proteasome regulatory subunit T4 [K03064]
Psmc6 (138834661): 26S proteasome regulatory subunit T4 [K03064]
Psmc3 (138833913): 26S proteasome regulatory subunit T5 [K03065]
Psmc5 (138830877): 26S proteasome regulatory subunit T6 [K03066]
138805136: transcription initiation factor TFIID TATA-box-binding protein [K03120]
Tbpl1 (138819218): transcription initiation factor TFIID TATA-box-binding protein [K03120]
Tbp (138819242): transcription initiation factor TFIID TATA-box-binding protein [K03120]
Tbpl2 (138824373): transcription initiation factor TFIID TATA-box-binding protein [K03120]
138841333: transcription initiation factor TFIID subunit 4-like [K03129]
Traf2 (138822326): TNF receptor-associated factor 2 [K03173; EC 2.3.2.27]
Ndufs1 (138824671): NADH dehydrogenase (ubiquinone) Fe-S protein 1 [K03934; EC 7.1.1.2]
Ndufs2 (138812214): NADH dehydrogenase (ubiquinone) Fe-S protein 2 [K03935; EC 7.1.1.2]
Ndufs3 (138833909): NADH dehydrogenase (ubiquinone) Fe-S protein 3 [K03936; EC 7.1.1.2]
Ndufs4 (138840784): NADH dehydrogenase (ubiquinone) Fe-S protein 4 [K03937]
Ndufs5 (138817968): NADH dehydrogenase (ubiquinone) Fe-S protein 5 [K03938]
Ndufs6 (138841462): NADH dehydrogenase (ubiquinone) Fe-S protein 6 [K03939]
Ndufs7 (138817607): NADH dehydrogenase (ubiquinone) Fe-S protein 7 [K03940; EC 7.1.1.2]
Ndufs8 (138818747): NADH dehydrogenase (ubiquinone) Fe-S protein 8 [K03941; EC 7.1.1.2]
Ndufv1 (138818735): NADH dehydrogenase (ubiquinone) flavoprotein 1 [K03942; EC 7.1.1.2]
138828741: NADH dehydrogenase [ubiquinone] flavoprotein 2, mitochondrial-like [K03943; EC 7.1.1.2]
Ndufv3 (138832593): NADH dehydrogenase (ubiquinone) flavoprotein 3 [K03944]
Ndufa2 (138837411): NADH dehydrogenase (ubiquinone) 1 alpha subcomplex subunit 2 [K03946]
Ndufa3 (138812702): NADH dehydrogenase (ubiquinone) 1 alpha subcomplex subunit 3 [K03947]
Coxfa4l2 (138803259): NADH dehydrogenase (ubiquinone) 1 alpha subcomplex subunit 4 [K03948]
Coxfa4 (138809718): NADH dehydrogenase (ubiquinone) 1 alpha subcomplex subunit 4 [K03948]
Ndufa5 (138809753): NADH dehydrogenase (ubiquinone) 1 alpha subcomplex subunit 5 [K03949]
Ndufa6 (138811811): NADH dehydrogenase (ubiquinone) 1 alpha subcomplex subunit 6 [K03950]
138829785: NADH dehydrogenase (ubiquinone) 1 alpha subcomplex subunit 6 [K03950]
Ndufa7 (138813875): NADH dehydrogenase (ubiquinone) 1 alpha subcomplex subunit 7 [K03951]
138803172: NADH dehydrogenase (ubiquinone) 1 alpha subcomplex subunit 8 [K03952]
Ndufa8 (138820971): NADH dehydrogenase (ubiquinone) 1 alpha subcomplex subunit 8 [K03952]
Ndufa9 (138816331): NADH dehydrogenase (ubiquinone) 1 alpha subcomplex subunit 9 [K03953]
Ndufa10 (138816198): NADH dehydrogenase (ubiquinone) 1 alpha subcomplex subunit 10 [K03954]
Ndufab1 (138815060): NADH dehydrogenase (ubiquinone) 1 alpha/beta subcomplex 1, acyl-carrier protein [K03955]
Ndufa11 (138817769): NADH dehydrogenase (ubiquinone) 1 alpha subcomplex subunit 11 [K03956]
Ndufb2 (138809862): NADH dehydrogenase (ubiquinone) 1 beta subcomplex subunit 2 [K03958]
Ndufb3 (138809263): NADH dehydrogenase (ubiquinone) 1 beta subcomplex subunit 3 [K03959]
Ndufb4 (138832326): NADH dehydrogenase (ubiquinone) 1 beta subcomplex subunit 4 [K03960]
Ndufb5 (138829494): NADH dehydrogenase (ubiquinone) 1 beta subcomplex subunit 5 [K03961]
Ndufb7 (138813767): NADH dehydrogenase (ubiquinone) 1 beta subcomplex subunit 7 [K03963]
Ndufb8 (138808921): NADH dehydrogenase (ubiquinone) 1 beta subcomplex subunit 8 [K03964]
Ndufb9 (138805995): NADH dehydrogenase (ubiquinone) 1 beta subcomplex subunit 9 [K03965]
Ndufc1 (138826757): NADH dehydrogenase (ubiquinone) 1 subunit C1 [K03967]
Ndufc2 (138836364): NADH dehydrogenase (ubiquinone) 1 subunit C2 [K03968]
Bdnf (138834028): (RefSeq) brain-derived neurotrophic factor isoform X1 [K04355]
Casp8 (138809266): caspase 8 [K04398; EC 3.4.22.61]
138814823: caspase 9 [K04399; EC 3.4.22.62]
Casp9 (138838413): caspase 9 [K04399; EC 3.4.22.62]
Map3k5 (138819251): mitogen-activated protein kinase kinase kinase 5 [K04426; EC 2.7.11.25]
Map2k7 (138813871): mitogen-activated protein kinase kinase 7 [K04431; EC 2.7.12.2]
Mapk9 (138807956): mitogen-activated protein kinase 8/9/10 (c-Jun N-terminal kinase) [K04440; EC 2.7.11.24]
Mapk10 (138820600): mitogen-activated protein kinase 8/9/10 (c-Jun N-terminal kinase) [K04440; EC 2.7.11.24]
Mapk8 (138825964): mitogen-activated protein kinase 8/9/10 (c-Jun N-terminal kinase) [K04440; EC 2.7.11.24]
Tp53 (138813222): (RefSeq) cellular tumor antigen p53 [K04451]
Ep300 (138811785): histone acetyltransferase p300 [K04498; EC 2.3.1.48]
138814578: histone lysine acetyltransferase CREBBP [K04498; EC 2.3.1.48]
138822918: huntingtin [K04533]
Htt (138826530): huntingtin [K04533]
Hip1 (138834875): huntingtin interacting protein 1 [K04559]
Stx1a (138836883): syntaxin 1A [K04560]
Sod2 (138819339): superoxide dismutase, Fe-Mn family [K04564; EC 1.15.1.1]
138813554: superoxide dismutase, Cu-Zn family [K04565; EC 1.15.1.1]
Sod1 (138832478): superoxide dismutase, Cu-Zn family [K04565; EC 1.15.1.1]
Grm5 (138836321): metabotropic glutamate receptor 5 [K04604]
138837019: guanine nucleotide-binding protein G(q) subunit alpha [K04634]
Ift57 (138832387): intraflagellar transport protein 57 [K04638]
Clta (138818739): clathrin light chain A [K04644]
Cltb (138837602): clathrin light chain B [K04645]
Cltc (138830606): clathrin heavy chain [K04646]
Hap1 (138831013): huntingtin-associated protein 1 [K04647]
Dctn1 (138804654): dynactin 1 [K04648]
Sp1 (138841228): transcription factor Sp1 [K04684]
Cacna1b (138822362): voltage-dependent calcium channel N type alpha-1B [K04849]
138816317: inositol 1,4,5-triphosphate receptor type 1 [K04958]
Itpr1 (138824767): inositol 1,4,5-triphosphate receptor type 1 [K04958]
Kcnj10 (138812245): potassium inwardly-rectifying channel subfamily J member 10 [K05003]
Gria1 (138824970): glutamate receptor 1 [K05197]
Gria2 (138820881): glutamate receptor 2 [K05198]
Gria3 (138840084): glutamate receptor 3 [K05199]
Grin1 (138822340): glutamate receptor ionotropic, NMDA 1 [K05208]
Slc1a2 (138833986): (RefSeq) excitatory amino acid transporter 2 isoform X1 [K05613]
Slc1a3 (138840731): (RefSeq) excitatory amino acid transporter 1 [K05614]
Tgm2 (138804063): transglutaminase 2 [K05625; EC 2.3.2.13]
138806839: phosphatidylinositol phospholipase C, beta [K05858; EC 3.1.4.11]
Plcb2 (138816201): phosphatidylinositol phospholipase C, beta [K05858; EC 3.1.4.11]
Plcb1 (138816730): phosphatidylinositol phospholipase C, beta [K05858; EC 3.1.4.11]
Plcb4 (138816731): phosphatidylinositol phospholipase C, beta [K05858; EC 3.1.4.11]
138824260: phosphatidylinositol phospholipase C, beta [K05858; EC 3.1.4.11]
Vdac1 (138807912): voltage-dependent anion channel protein 1 [K05862]
138811407: ADP/ATP translocase 4 [K05863]
Slc25a4 (138823250): (RefSeq) ADP/ATP translocase 1 [K05863]
138826749: ADP/ATP translocase 4 [K05863]
Slc25a5 (138840103): (RefSeq) ADP/ATP translocase 2 [K05863]
Creb1 (138824599): cyclic AMP-responsive element-binding protein 1 [K05870]
Hdac1 (138818026): histone deacetylase 1/2 [K06067; EC 3.5.1.98]
Hdac2 (138828676): histone deacetylase 1/2 [K06067; EC 3.5.1.98]
Ppargc1a (138820886): alpha peroxisome proliferator-activated receptor gamma coactivator 1-alpha [K07202]
Mtor (138838169): serine/threonine-protein kinase mTOR [K07203; EC 2.7.11.1]
138840327: tubulin alpha-1A chain [K07374]
138840336: tubulin alpha-1C chain [K07374]
Tubb3 (138803754): tubulin beta-3 chain isoform X1 [K07375]
138805391: tubulin beta-2 chain-like isoform X1 [K07375]
138810927: tubulin beta-2 chain-like isoform X1 [K07375]
138814870: tubulin beta-2 chain-like isoform X1 [K07375]
138819623: tubulin beta-2 chain-like [K07375]
Tubb6 (138832137): tubulin beta-6 chain [K07375]
Ulk2 (138830829): serine/threonine-protein kinase ULK2 [K08269; EC 2.7.11.1]
Atg13 (138833934): autophagy-related protein 13 [K08331]
Pik3r4 (138815968): phosphoinositide-3-kinase, regulatory subunit 4 [K08333; EC 2.7.11.1]
Becn1 (138830971): beclin [K08334]
Becn2 (138835600): beclin [K08334]
138809330: mitochondrial brown fat uncoupling protein 1-like [K08769]
138810648: mitochondrial brown fat uncoupling protein 1-like [K08769]
Ern1 (138807372): serine/threonine-protein kinase/endoribonuclease IRE1 [K08852; EC 2.7.11.1, 3.1.26.-]
Creb5 (138810039): cyclic AMP-responsive element-binding protein 5 [K09047]
138813915: cyclic AMP-responsive element-binding protein 3-like protein 3 isoform X1 [K09048]
138818604: cyclic AMP-responsive element-binding protein 3-like isoform X1 [K09048]
138828925: cyclic AMP-responsive element-binding protein 3-like isoform X1 [K09048]
Creb3l1 (138833942): cyclic AMP-responsive element-binding protein 3-like protein 1 isoform X1 [K09048]
Rest (138820978): RE1-silencing transcription factor [K09222]
Ppif (138825935): peptidyl-prolyl isomerase F (cyclophilin D) [K09565; EC 5.2.1.8]
138812576: bcl-2-binding component 3 isoform X1 [K10132]
Kif5a (138803440): kinesin family member 5 (plus-end-directed kinesin ATPase) [K10396; EC 5.6.1.3]
138805117: kinesin family member 5 (plus-end-directed kinesin ATPase) [K10396; EC 5.6.1.3]
138810876: kinesin family member 5 (plus-end-directed kinesin ATPase) [K10396; EC 5.6.1.3]
Kif5c (138827893): kinesin family member 5 (plus-end-directed kinesin ATPase) [K10396; EC 5.6.1.3]
Dnah6 (138804686): dynein axonemal heavy chain [K10408]
Dnah17 (138807280): dynein axonemal heavy chain [K10408]
Dnah7 (138809223): dynein axonemal heavy chain [K10408]
Dnah11 (138809519): dynein axonemal heavy chain [K10408]
Dnah2 (138813219): dynein axonemal heavy chain [K10408]
Dnah3 (138815083): dynein axonemal heavy chain [K10408]
Dnah1 (138824641): dynein axonemal heavy chain [K10408]
Dnah12 (138824691): dynein axonemal heavy chain [K10408]
Dnah14 (138827573): dynein axonemal heavy chain [K10408]
Dnah8 (138828099): dynein axonemal heavy chain [K10408]
Dnah10 (138828749): dynein axonemal heavy chain [K10408]
Dnah9 (138830561): dynein axonemal heavy chain [K10408]
Dnah5 (138841489): dynein axonemal heavy chain [K10408]
Dnai1 (138818104): dynein axonemal intermediate chain 1 [K10409]
Dnal1 (138832463): dynein axonemal light chain 1 [K10411]
Dnal4 (138811919): dynein axonemal light chain 4 [K10412]
Dctn2 (138803425): dynactin 2 [K10424]
Dctn3 (138818127): dynactin 3 [K10425]
Dctn4 (138837508): dynactin 4 [K10426]
Dctn5 (138815056): dynactin 5 [K10427]
Dctn6 (138823197): dynactin 6 [K10428]
Sem1 (138810097): (RefSeq) 26S proteasome complex subunit SEM1 [K10881]
Dnai2 (138807507): dynein axonemal intermediate chain 2 [K11143]
Ndufb11 (138839622): NADH dehydrogenase (ubiquinone) 1 beta subcomplex subunit 11 [K11351]
Ndufa12 (138805432): NADH dehydrogenase (ubiquinone) 1 alpha subcomplex subunit 12 [K11352]
Ndufa13 (138817508): NADH dehydrogenase (ubiquinone) 1 alpha subcomplex subunit 13 [K11353]
Sin3a (138841895): paired amphipathic helix protein Sin3a [K11644]
Ap2a1 (138812777): AP-2 complex subunit alpha [K11824]
Ap2a2 (138818711): AP-2 complex subunit alpha [K11824]
Ap2b1 (138830649): AP-2 complex subunit beta-1 [K11825]
Ap2m1 (138832177): AP-2 complex subunit mu-1 [K11826]
138812882: AP-2 complex subunit sigma [K11827]
Dlg4 (138813261): discs large protein 4 [K11828]
Rcor1 (138810422): REST corepressor 1 [K11829]
Tfam (138826078): transcription factor A, mitochondrial [K11830]
Nrf1 (138809789): nuclear respiratory factor 1 [K11831]
Vdac2 (138825923): voltage-dependent anion channel protein 2 [K15040]
Vdac3 (138823134): voltage-dependent anion channel protein 3 [K15041]
Actr1b (138804284): centractin [K16575]
138807809: centractin [K16575]
Actr1a (138808379): centractin [K16575]
Actr10 (138834051): actin-related protein 10 [K16576]
Rb1cc1 (138805718): RB1-inducible coiled-coil protein 1 [K17589]
138805119: beclin 1-associated autophagy-related key regulator [K17889]
Atg14 (138834306): beclin 1-associated autophagy-related key regulator [K17889]
Wipi1 (138807406): autophagy-related protein 18 [K17908]
Wipi2 (138834770): autophagy-related protein 18 [K17908]
Atg101 (138836529): autophagy-related protein 101 [K19730]
Nrbf2 (138826056): nuclear receptor-binding factor 2 [K21246]
